A KEGG organism pathway
Organism: Flavobacterium pectinovorum (Prokaryotes > Bacteria > Bacteroidota > Flavobacterium)
Derived from the reference map by orthology, which does not show that the pathway is active here.

Genes:
- secY (Q1W71_13770): preprotein translocase subunit SecY [K03076]
- secE (Q1W71_22435): preprotein translocase subunit SecE [K03073]
- secG (Q1W71_21495): preprotein translocase subunit SecG [K03075]
- secDF (Q1W71_24240): protein translocase subunit SecDF [K12257]
- yajC (Q1W71_23985): preprotein translocase subunit YajC [K03210]
- yidC (Q1W71_10085): membrane protein insertase YidC [K03217]
- yidC (Q1W71_24825): membrane protein insertase YidC [K03217]
- secA (Q1W71_11190): preprotein translocase subunit SecA [K03070; EC 7.4.2.8]
- ffh (Q1W71_13105): signal recognition particle protein [K03106; EC 3.6.5.4]
- ftsY (Q1W71_11000): signal recognition particle-docking protein FtsY [K03110]
- Q1W71_17350: twin-arginine translocase TatA/TatE family subunit [K03116]
- Q1W71_21165: twin-arginine translocase TatA/TatE family subunit [K03116]
- tatC (Q1W71_13350): twin-arginine translocase subunit TatC [K03118]
- lepB (Q1W71_12885): signal peptidase I [K03100; EC 3.4.21.89]
- Q1W71_15835: lipoprotein signal peptidase [K03101; EC 3.4.23.36]

This pathway is Protein export - Flavobacterium pectinovorum.
KEGG pathway fpec03060
Class: Genetic Information Processing > Folding, sorting and degradation

The protein export is the active transport of proteins from the cytoplasm to the exterior of the cell, or to the periplasmic compartment in Gram-negative bacteria. The sec dependent pathway is the general protein export system that transports newly synthesized proteins into or across the cell membrane. The translocation channel is formed from a conserved trimeric membrane protein complex, called the Sec61/SecY complex. The twin-arginine translocation (Tat) pathway is another protein transport system that transports folded proteins in bacteria, archaea, and chloroplasts. Many Tat systems comprise three functionally different membrane proteins, TatA, TatB, and TatC, but TatA and TatE seem to have overlapping functions, with TatA having by far the more important role.
